Target: Gmps
Organism: Rattus norvegicus (translated from human by orthology)
Identifier: A0A096MJ75

Regulation collected from pathway and interaction resources:
- Trim21 inhibits Gmps [SIGNOR; PMID 24462112]
- Signalling regulators without a cited paper, each acts on Gmps: Cdk1, Cdk2 [HPRD, PhosphoSite, iPTMnet]
- Apbb1 represses transcription of Gmps [TRRUST; PMID 21453247]
- Kat5 represses transcription of Gmps [TRRUST; PMID 21453247]
- Tp53 (Cellular tumor antigen p53) represses transcription of Gmps [SIGNOR; PMID 27939741]